# Methane metabolism - Phormidium sp. PBR-2020
KEGG pathway phor00680
Organism: Phormidium sp. PBR-2020 (Prokaryotes > Bacteria > Cyanobacteriota > Phormidium)
Genes are placed on KEGG's reference pathway by orthology. The organism may not use every step.
Class: Metabolism > Energy metabolism

Methane is metabolized principally by methanotrophs and methanogens in the global carbon cycle. Methanotrophs consume methane as the only source of carbon, while methanogens produce methane as a metabolic byproduct. Methylotrophs, which are microorganisms that can obtain energy for growth by oxidizing one-carbon compounds, such as methanol and methane, are situated between methanotrophs and methanogens. Methanogens can obtain energy for growth by converting a limited number of substrates to methane under anaerobic conditions. Three types of methanogenic pathways are known: CO2 to methane, methanol to methane, and acetate to methane. Methanogens use 2-mercaptoethanesulfonate (CoM; coenzyme M) as the terminal methyl carrier in methanogenesis and have four enzymes for CoM biosynthesis. Coenzyme B-Coenzyme M heterodisulfide reductase (Hdr), requiring for the final reaction steps of methanogenic pathway, is divided into two types: cytoplasmic HdrABC in most methanogens and membrane-bound HdrED in Methanosarcina species. In methanotrophs and methyltrophs methane is oxidized to form formaldehyde, which is at the diverging point for further oxidation to CO2 for energy source and assimilation for biosynthesis. There are three pathways that convert formaldehyde to C2 or C3 compounds: serine pathway, ribulose monophosphate pathway, and xylulose monophosphate pathway. The first two pathways are found in prokaryotes and the third is found in yeast. As a special case of methylotrophs, various amines can be used as carbon sources in trimethylamine metabolism.

Formaldehyde assimilation, xylulose monophosphate pathway (module M00344, partly present)
1. Formaldehyde => Glycerone. Reaction R01440. No gene is listed for this step.
2. Glycerone => Glycerone phosphate. Reaction R01011. No gene is listed for this step.
3. Glycerone phosphate <=> D-Fructose 1,6-bisphosphate. D-Fructose 1,6-bisphosphate <=> Glycerone phosphate + D-Glyceraldehyde 3-phosphate (R01068, EC 4.1.2.13). Catalysed by fructose-bisphosphate aldolase, class II: fba (JWS08_20340); fructose-bisphosphate aldolase, class I: JWS08_12230.
4. D-Fructose 1,6-bisphosphate => D-Fructose 6-phosphate. D-Fructose 1,6-bisphosphate + H2O <=> D-Fructose 6-phosphate + Orthophosphate (R00762, EC 3.1.3.11). Catalysed by fructose-1,6-bisphosphatase I: fbp (JWS08_15970); fructose-1,6-bisphosphatase II / sedoheptulose-1,7-bisphosphatase: glpX (JWS08_19045).

Further reactions
Glycine => L-Serine. 5,10-Methylenetetrahydrofolate + Glycine + H2O <=> Tetrahydrofolate + L-Serine (R00945, EC 2.1.2.1). Catalysed by glycine hydroxymethyltransferase: JWS08_21570.
2-Phospho-D-glycerate <=> Phosphoenolpyruvate. 2-Phospho-D-glycerate <=> Phosphoenolpyruvate + H2O (R00658, EC 4.2.1.11). Catalysed by enolase 1/2/3: eno (JWS08_11315).
Phosphoenolpyruvate => Oxaloacetate. Orthophosphate + Oxaloacetate <=> H2O + Phosphoenolpyruvate + CO2 (R00345, EC 4.1.1.31). Catalysed by phosphoenolpyruvate carboxylase: ppc (JWS08_11555).
Oxaloacetate => (S)-Malate. (S)-Malate + NAD+ <=> Oxaloacetate + NADH + H+ (R00342, EC 1.1.1.37). Catalysed by malate dehydrogenase: mdh (JWS08_02200).
Acetate <=> Acetyl phosphate. ATP + Acetate <=> ADP + Acetyl phosphate (R00315, EC 2.7.2.1). Catalysed by acetate kinase: JWS08_18750.
Acetate <=> Acetyl-CoA. ATP + Acetate + CoA <=> AMP + Diphosphate + Acetyl-CoA (R00235, EC 6.2.1.1). Catalysed by acetyl-CoA synthetase: acs (JWS08_16015).
5-Amino-6-(1-D-ribitylamino)uracil => 5-Amino-5-(4-hydroxybenzyl)-6-(D-ribitylimino)-5,6-dihydrouracil. 5-Amino-6-(1-D-ribitylamino)uracil + L-Tyrosine + S-Adenosyl-L-methionine <=> 5-Amino-5-(4-hydroxybenzyl)-6-(D-ribitylimino)-5,6-dihydrouracil + Iminoglycine + L-Methionine + 5'-Deoxyadenosine (R12161, EC 2.5.1.147). Catalysed by 5-amino-6-(D-ribitylamino)uracil---L-tyrosine 4-hydroxyphenyl transferase: cofH (JWS08_17640).
5-Amino-5-(4-hydroxybenzyl)-6-(D-ribitylimino)-5,6-dihydrouracil => 7,8-Didemethyl-8-hydroxy-5-deazariboflavin. 5-Amino-5-(4-hydroxybenzyl)-6-(D-ribitylimino)-5,6-dihydrouracil + S-Adenosyl-L-methionine <=> 7,8-Didemethyl-8-hydroxy-5-deazariboflavin + Ammonia + L-Methionine + 5'-Deoxyadenosine (R12162, EC 4.3.1.32). Catalysed by 7,8-didemethyl-8-hydroxy-5-deazariboflavin synthase: cofG (JWS08_01910).
(2R)-O-Phospho-3-sulfolactate => (2R)-3-Sulfolactate. (2R)-O-Phospho-3-sulfolactate + H2O <=> (2R)-3-Sulfolactate + Orthophosphate (R05789, EC 3.1.3.71). Catalysed by 2-phosphosulfolactate phosphatase: JWS08_16610.
(2R)-3-Sulfolactate => 3-Sulfopyruvate. (2R)-3-Sulfolactate + NAD+ <=> 3-Sulfopyruvate + NADH + H+ (R07136, EC 1.1.1.37). Catalysed by malate dehydrogenase: mdh.
D-Fructose 6-phosphate => D-Fructose 1,6-bisphosphate. ATP + D-Fructose 6-phosphate <=> ADP + D-Fructose 1,6-bisphosphate (R00756, EC 2.7.1.11). Catalysed by ATP-dependent phosphofructokinase / diphosphate-dependent phosphofructokinase: JWS08_08970, JWS08_18365.
3-Phospho-D-glycerate => 3-Phosphonooxypyruvate. 3-Phospho-D-glycerate + NAD+ <=> 3-Phosphonooxypyruvate + NADH + H+ (R01513, EC 1.1.1.95). Catalysed by D-3-phosphoglycerate dehydrogenase / 2-oxoglutarate reductase: serA (JWS08_01230).
L-Serine => 5,10-Methylenetetrahydromethanopterin. L-Serine + 5,6,7,8-Tetrahydromethanopterin <=> 5,10-Methylenetetrahydromethanopterin + Glycine + H2O (R09099, EC 2.1.2.1). Catalysed by glycine hydroxymethyltransferase: JWS08_21570.
2-Phospho-D-glycerate <=> 3-Phospho-D-glycerate (R01518, EC 5.4.2.12). Catalysed by 2,3-bisphosphoglycerate-independent phosphoglycerate mutase: gpmI (JWS08_08045).
Pyruvate => Phosphoenolpyruvate. ATP + Pyruvate + H2O <=> AMP + Phosphoenolpyruvate + Orthophosphate (R00199, EC 2.7.9.2). Catalysed by pyruvate, water dikinase: JWS08_11100, ppsA (JWS08_19380), JWS08_21060.
S-(Hydroxymethyl)glutathione => S-Formylglutathione. S-(Hydroxymethyl)glutathione + NAD+ <=> S-Formylglutathione + NADH + H+ (R06983, EC 1.1.1.284). Catalysed by S-(hydroxymethyl)glutathione dehydrogenase / alcohol dehydrogenase: JWS08_08980, JWS08_09750.
S-Formylglutathione => Formate. S-Formylglutathione + H2O <=> Formate + Glutathione (R00527, EC 3.1.2.12). Catalysed by S-formylglutathione hydrolase: fghA (JWS08_08985), fghA (JWS08_09745).
